Isopentenyl diphosphate biosynthesis via DXP pathway in Crenobacter luteus

Class: Isoprenoid biosynthesis. Proteins placed by automatic annotation (unreviewed entries).

Sub-pathway: isopentenyl diphosphate from 1-deoxy-D-xylulose 5-phosphate
Step 1 of 6: 1-deoxy-D-xylulose-5-phosphate reductoisomerase (EC 1.1.1.267). Genes: dxr (AVW16_05380, A0A165G286)
  2-C-methyl-D-erythritol 4-phosphate + NADP(+) = 1-deoxy-D-xylulose 5-phosphate + NADPH + H(+) [RHEA:13717]
Step 2 of 6: 2-C-methyl-D-erythritol 4-phosphate cytidylyltransferase (EC 2.7.7.60). Genes: ispD (AVW16_03405, A0A165EL75)
  2-C-methyl-D-erythritol 4-phosphate + CTP + H(+) = 4-CDP-2-C-methyl-D-erythritol + diphosphate [RHEA:13429]
Step 3 of 6: 4-(cytidine 5'-diphospho)-2-C-methyl-D-erythritol kinase (EC 2.7.1.148). Genes: ipk (AVW16_07755, A0A161SBP4)
  4-CDP-2-C-methyl-D-erythritol + ATP = 4-CDP-2-C-methyl-D-erythritol 2-phosphate + ADP + H(+) [RHEA:18437]
Step 4 of 6: 2-C-methyl-D-erythritol 2,4-cyclodiphosphate synthase (EC 4.6.1.12). Genes: ispF (AVW16_03400, A0A163BAA6)
  4-CDP-2-C-methyl-D-erythritol 2-phosphate = 2-C-methyl-D-erythritol 2,4-cyclic diphosphate + CMP [RHEA:23864]
Step 5 of 6: (E)-4-hydroxy-3-methylbut-2-enyl-diphosphate synthase (flavodoxin) (EC 1.17.7.3). Genes: ispG (AVW16_09560, A0A163CKA8)
  (2E)-4-hydroxy-3-methylbut-2-enyl diphosphate + oxidized [flavodoxin] + H2O + 2 H(+) = 2-C-methyl-D-erythritol 2,4-cyclic diphosphate + reduced [flavodoxin] [RHEA:43604]
Step 6 of 6: 4-hydroxy-3-methylbut-2-enyl diphosphate reductase (EC 1.17.7.4). Genes: ispH (AVW16_00110, A0A163CDS7)
  isopentenyl diphosphate + 2 oxidized [2Fe-2S]-[ferredoxin] + H2O = (2E)-4-hydroxy-3-methylbut-2-enyl diphosphate + 2 reduced [2Fe-2S]-[ferredoxin] + 2 H(+) [RHEA:24488]
  dimethylallyl diphosphate + 2 oxidized [2Fe-2S]-[ferredoxin] + H2O = (2E)-4-hydroxy-3-methylbut-2-enyl diphosphate + 2 reduced [2Fe-2S]-[ferredoxin] + 2 H(+) [RHEA:24825]
